Organism: Ahniella affigens. Proteins placed by automatic annotation (unreviewed entries).

Sub-pathway: L-tryptophan from chorismate
Step 1 of 5: anthranilate synthase (EC 4.1.3.27). Genes: trpE (C7S18_07780, A0A2P1PQH5)
  chorismate + L-glutamine = anthranilate + pyruvate + L-glutamate + H(+) [RHEA:21732]
Step 2 of 5: anthranilate phosphoribosyltransferase (EC 2.4.2.18). Genes: trpD (C7S18_06700, A0A2P1PQ06)
  N-(5-phospho-beta-D-ribosyl)anthranilate + diphosphate = 5-phospho-alpha-D-ribose 1-diphosphate + anthranilate [RHEA:11768]
Step 3 of 5: phosphoribosylanthranilate isomerase (EC 5.3.1.24). Genes: trpF (C7S18_14915, A0A2P1PU78)
  N-(5-phospho-beta-D-ribosyl)anthranilate = 1-(2-carboxyphenylamino)-1-deoxy-D-ribulose 5-phosphate [RHEA:21540]
Step 4 of 5: indole-3-glycerol-phosphate synthase (EC 4.1.1.48). Genes: trpC (C7S18_06705, A0A2P1PPY9)
  1-(2-carboxyphenylamino)-1-deoxy-D-ribulose 5-phosphate + H(+) = (1S,2R)-1-C-(indol-3-yl)glycerol 3-phosphate + CO2 + H2O [RHEA:23476]
Step 5 of 5: tryptophan synthase (EC 4.2.1.20). Genes: trpB (C7S18_06830, A0A2P1PQ08), trpA (C7S18_06825, A0A2P1PQ23)
  (1S,2R)-1-C-(indol-3-yl)glycerol 3-phosphate + L-serine = D-glyceraldehyde 3-phosphate + L-tryptophan + H2O [RHEA:10532]

Pathway: L-tryptophan biosynthesis (amino-acid biosynthesis) in Ahniella affigens.
